Ethanolamine degradation in Cupriavidus pauculus

Class: Amine and polyamine degradation. Proteins placed by automatic annotation (unreviewed entries).

Member: ethanolamine ammonia-lyase (EC 4.3.1.7). Genes: eutC (CYJ10_28960, A0A2N5C4G0), eutB (CYJ10_28955, A0A2N5C4H3), eutB (EHF44_22225, A0A3G8H6I0), eutC (EHF44_22230, A0A3G8H9C2), eutB (FOB72_27145, A0A5P2HDH0), eutC (FOB72_27150, A0A5P2HEF8)
  ethanolamine = acetaldehyde + NH4(+) [RHEA:15313]
